RNA processing > RNA modification > mRNA methylation > adenosine N6-methylation
Vanilla planifolia, MapMan bin assignment (PLAZA 5.0)

Identifier: 16.5.8.1
Parent bin: RNA processing > RNA modification > mRNA methylation
Child terms with annotated genes: RNA processing > RNA modification > mRNA methylation > adenosine N6-methylation > adenosine N6-methyltransferase complex (4); RNA processing > RNA modification > mRNA methylation > adenosine N6-methylation > E3 ubiquitin ligase (HAKAI) (1)

RNA processing > RNA modification > mRNA methylation > adenosine N6-methylation > adenosine N6-methyltransferase complex (4):
HPP92_005908, HPP92_013532, HPP92_018498, HPP92_007392

RNA processing > RNA modification > mRNA methylation > adenosine N6-methylation > E3 ubiquitin ligase (HAKAI) (1):
- HPP92_021066
